DNA Replication Pre-Initiation

Organism: Canis familiaris
Source: Reactome R-CFA-69002

Inferred computationally, by protein orthology, from the curated human pathway; names of forms and residue numbers follow that pathway's proteins.

Parent pathway: DNA Replication
Contains the pathways:
- Assembly of the pre-replicative complex (followed by: Activation of the pre-replicative complex)
- Activation of the pre-replicative complex

Genes (sub-pathways included) (105): A0A8I3NGV0, A0A8I3NUE4, A0A8I3NWA6, A0A8I3NZV6, A0A8I3P6M7, A0A8I3PFZ3, A0A8I3PJW0, A0A8I3Q3X7, ADRM1, ANAPC1, ANAPC10, ANAPC11, ANAPC15, ANAPC16, ANAPC4, ANAPC5, ANAPC7, CDC16, CDC26, CDC27, CDC45, CDC6, CDC7, CDK2, CDT1, FZR1, GFRA3, GMNN, H2AC16, H2AC4, H2AC6, H2AJ, H2AX, H2AZ2, H2BC10, H2BC15, H2BC2, H2BC21, H2BC26, H2BC27, H2BC3, H3C4, LOC100686569, LOC119867697, LOC119876769, LOC119877881, LOC119877882, LOC612779, MCM2, MCM3, MCM4, MCM5, MCM6, MCM7, MCM8, ORC1, ORC2, ORC3, ORC4, ORC5, ORC6, POLA1, POLA2, POLE, POLE2, POLE3, POLE4, PRIM1, PRIM2, PSMA1, PSMA2, PSMA3, PSMA4, PSMA5, PSMA7, PSMB1, PSMB2, PSMB3, PSMB5, PSMB6, PSMB7, PSMC1, PSMC2, PSMC3, PSMC4, PSMC5, PSMC6, PSMD1, PSMD11, PSMD12, PSMD13, PSMD2, PSMD3, PSMD6, PSMD7, PSMD8, RPA1, RPA2, RPA3, RPS27A, TMEM210, UBA52, UBE2C, UBE2E1, UBE2S